# Cytoskeleton organisation > microfilament network > actin polymerisation > Arp2/3 actin polymerization initiation complex > component ArpC5

Organism: Zoysia japonica ssp. nagirizaki
Source: MapMan bin assignment (PLAZA 5.0)

Genes assigned to this bin (1):
- Zjn_sc00087.1.g00300.1.am.mk

Identifier: 20.2.2.1.7
Parent bin: Cytoskeleton organisation > microfilament network > actin polymerisation > Arp2/3 actin polymerization initiation complex
